One subsystem of Path2Models BMID000000140790, a genome-scale metabolic model of Brucella suis biovar 1 (strain 1330): 26 reactions and 26 genes.
The model assigns no subsystems; reactions are grouped by the KEGG pathway of their KEGG reaction, so a group may be only a fragment of its pathway. Arrows are two-way because the pipeline did not curate directions.

1. 5-phosphoribosylamine:diphosphate phospho-alpha-D-ribosyltransferase (glutamate-amidating), EC 2.4.2.14
   H2O + L-glutamine zwitterion + 5-phosphoribosyl diphosphate ⇌ diphosphate(3-) + 5-phosphonato-D-ribosylaminium(1-) + L-glutamate  (intracellular)
   Genes: purF

2. hydrogen-carbonate:L-glutamine amido-ligase (ADP-forming, carbamate-phosphorylating), EC 6.3.5.5
   H2O + 2 ATP + L-glutamine zwitterion + bicarbonate ⇌ 2 H(+) + carbamoyl phosphate(2-) + 2 ADP + L-glutamate + phosphate  (intracellular)
   Genes: carA or carB

3. carbamoyl-phosphate:L-aspartate carbamoyltransferase, EC 2.1.3.2
   H(+) + N-carbamoyl-L-aspartate(2-) + phosphate ⇌ carbamoyl phosphate(2-) + L-aspartate(1-)  (intracellular)
   Genes: BR_RS12855

4. IMP:L-aspartate ligase (GDP-forming), EC 6.3.4.4
   H(+) + IMP(2-) + L-aspartate(1-) + GTP ⇌ 2 H(+) + GDP(2-) + N(6)-(1,2-dicarboxylatoethyl)-AMP(4-) + phosphate  (intracellular)
   Genes: BR_RS07790

5. N6-(1,2-dicarboxyethyl)AMP AMP-lyase (fumarate-forming), EC 4.3.2.2
   AMP + fumarate(2-) ⇌ N(6)-(1,2-dicarboxylatoethyl)-AMP(4-)  (intracellular)
   Genes: purB

6. L-Asparagine amidohydrolase, EC 3.5.1.1, 3.5.1.38, 3.5.5.4
   NH4(+) + L-aspartate(1-) ⇌ L-asparagine zwitterion + H2O  (intracellular)
   Genes: BR_RS09025 or BR_RS09035

7. L-aspartate:ammonia ligase (AMP-forming), EC 6.3.1.1, 6.3.5.4
   H(+) + diphosphate(3-) + AMP + L-asparagine zwitterion ⇌ NH4(+) + ATP + L-aspartate(1-)  (intracellular)
   Genes: BR_RS09025 or BR_RS09035

8. L-Aspartate:2-oxoglutarate aminotransferase, EC 2.6.1.1
   oxaloacetate + L-glutamate ⇌ 2-oxoglutarate + L-aspartate(1-)  (intracellular)
   Genes: BR_RS06905

9. L-Glutamate:NADP+ oxidoreductase (transaminating), EC 1.4.1.13
   H(+) + 2-oxoglutarate + L-glutamine zwitterion + NADPH ⇌ NADP(+) + 2 L-glutamate  (intracellular)
   Genes: BR_RS01330 or gltB or BR_RS10315 or BR_RS01050 or BR_RS06905 or BR_RS08360

10. L-glutamate:NAD+ oxidoreductase (transaminating), EC 1.4.1.14
   H(+) + NADH(2-) + 2-oxoglutarate + L-glutamine zwitterion ⇌ NAD(+) + 2 L-glutamate  (intracellular)
   Genes: BR_RS01330 or gltB or BR_RS10315 or BR_RS01050 or BR_RS06905 or BR_RS08360

11. L-glutamate:NAD+ oxidoreductase (deaminating), EC 1.4.1.2, 1.4.1.3, 1.4.1.4
   H2O + NAD(+) + L-glutamate ⇌ H(+) + NADH(2-) + NH4(+) + 2-oxoglutarate  (intracellular)
   Genes: BR_RS08360 or BR_RS01050 or BR_RS01330 or BR_RS06905 or gltB or BR_RS10315

12. L-Glutamate:NADP+ oxidoreductase (deaminating), EC 1.4.1.13, 1.4.1.2, 1.4.1.3, 1.4.1.4
   H2O + NADP(+) + L-glutamate ⇌ H(+) + NH4(+) + 2-oxoglutarate + NADPH  (intracellular)
   Genes: BR_RS01050 or BR_RS01330 or BR_RS06905 or BR_RS08360 or gltB or BR_RS10315

13. 4-aminobutanoate:2-oxoglutarate aminotransferase, EC 2.6.1.19
   4-oxobutanoate + L-glutamate ⇌ 4-aminobutanoate + 2-oxoglutarate  (intracellular)
   Genes: BR_RS00885

14. 4-aminobutyrate transaminase (pyruvate dependent), EC 2.6.1.-, 2.6.1.96
   4-oxobutanoate + L-alanine zwitterion ⇌ 4-aminobutanoate + pyruvate  (intracellular)
   Genes: BR_RS00885

15. L-Alanine:2-oxoglutarate aminotransferase, EC 2.6.1.2
   pyruvate + L-glutamate ⇌ 2-oxoglutarate + L-alanine zwitterion  (intracellular)
   Genes: BR_RS06905

16. L-Aspartate ammonia-lyase, EC 3.5.1.38, 4.3.1.1
   NH4(+) + fumarate(2-) ⇌ L-aspartate(1-)  (intracellular)
   Genes: BR_RS09015

17. L-Citrulline:L-aspartate ligase (AMP-forming), EC 6.3.4.5
   H(+) + diphosphate(3-) + AMP + (N(omega)-L-arginino)succinate(1-) ⇌ L-citrulline zwitterion + ATP + L-aspartate(1-)  (intracellular)
   Genes: BR_RS00345

18. L-aspartate:L-glutamine amido-ligase (AMP-forming), EC 6.3.5.4
   H2O + ATP + L-glutamine zwitterion + L-aspartate(1-) ⇌ H(+) + diphosphate(3-) + AMP + L-asparagine zwitterion + L-glutamate  (intracellular)
   Genes: BR_RS09025 or BR_RS09035 or BR_RS01330 or gltB or BR_RS10315

19. L-Glutamate:ammonia ligase (ADP-forming), EC 6.3.1.2
   H(+) + L-glutamine zwitterion + ADP + phosphate ⇌ NH4(+) + ATP + L-glutamate  (intracellular)
   Genes: glnA or BR_RS13460 or BR_RS13615 or glsA

20. L-Glutamine amidohydrolase, EC 1.4.1.13, 1.4.7.1, 3.5.1.2, 3.5.1.38, 4.3.3.6, 6.3.5.4, 6.3.5.5
   H2O + L-glutamine zwitterion ⇌ NH4(+) + L-glutamate  (intracellular)
   Genes: glsA or glnA or BR_RS13460 or BR_RS13615

21. (S)-1-pyrroline-5-carboxylate:NAD+ oxidoreductase, EC 1.5.1.-, 1.5.1.12
   2 H2O + (S)-1-pyrroline-5-carboxylate + NAD(+) ⇌ H(+) + NADH(2-) + L-glutamate  (intracellular)
   Genes: putA

22. (S)-1-pyrroline-5-carboxylate:NADP+ oxidoreductase, EC 1.5.1.12
   2 H2O + (S)-1-pyrroline-5-carboxylate + NADP(+) ⇌ H(+) + NADPH + L-glutamate  (intracellular)
   Genes: putA

23. L-glutamine:D-fructose-6-phosphate isomerase (deaminating), EC 2.6.1.16
   L-glutamine zwitterion + beta-D-fructofuranose 6-phosphate(2-) ⇌ 2-ammonio-2-deoxy-D-glucopyranose 6-phosphate(1-) + L-glutamate  (intracellular)
   Genes: glmS

24. Succinate-semialdehyde:NAD+ oxidoreductase, EC 1.2.1.16, 1.2.1.24
   2 H(+) + NADH(2-) + succinate(2-) ⇌ 4-oxobutanoate + H2O + NAD(+)  (intracellular)
   Genes: BR_RS07595 or BR_RS15080

25. Succinate-semialdehyde:NADP+ oxidoreductase, EC 1.2.1.16, 1.2.1.79
   2 H(+) + succinate(2-) + NADPH ⇌ 4-oxobutanoate + H2O + NADP(+)  (intracellular)
   Genes: BR_RS07595 or BR_RS15080

26. 2-(Nomega-L-arginino)succinate arginine-lyase (fumarate-forming), EC 4.3.2.1
   L-argininium(1+) + fumarate(2-) ⇌ (N(omega)-L-arginino)succinate(1-)  (intracellular)
   Genes: argH

Subsystem: Alanine, aspartate and glutamate metabolism